Pentose and glucuronate interconversions - Jeotgalibaca sp. PTS2502
KEGG pathway jep00040
Organism: Jeotgalibaca sp. PTS2502 (Prokaryotes > Bacteria > Bacilli > Jeotgalibaca)
Derived from the reference map by orthology, which does not show that the pathway is active here.
Class: Metabolism > Carbohydrate metabolism

Reactions:
  UDP-glucose <=> UDP-glucuronate. UDP-glucose + H2O + 2 NAD+ <=> UDP-glucuronate + 2 NADH + 2 H+ (R00286, EC 1.1.1.22). Catalysed by UDPglucose 6-dehydrogenase: BW721_05790.
  D-Glucose 1-phosphate => UDP-glucose. UTP + D-Glucose 1-phosphate <=> Diphosphate + UDP-glucose (R00289, EC 2.7.7.9). Catalysed by UTP--glucose-1-phosphate uridylyltransferase: BW721_05795, BW721_06810.
  4-Deoxy-L-threo-hex-4-enopyranuronate <=> 5-Dehydro-4-deoxy-D-glucuronate (R13196, EC 4.2.99.25). Catalysed by unsaturated pyranuronate lyase: BW721_05920.
  D-Ribulose 5-phosphate <=> D-Xylulose 5-phosphate (R01529, EC 5.1.3.1). Catalysed by ribulose-phosphate 3-epimerase: BW721_04310.
  L-Ribulose 5-phosphate <=> L-Xylulose 5-phosphate (R03244, EC 5.1.3.22). Catalysed by L-ribulose-5-phosphate 3-epimerase: BW721_07315.
